Tricarboxylic acid cycle in Yoonia maricola

Class: Carbohydrate metabolism. Proteins placed by automatic annotation (unreviewed entries).

Sub-pathway: isocitrate from oxaloacetate
Step 1 of 2: citrate synthase (unknown stereospecificity) (EC 2.3.3.16); citrate (Si)-synthase (EC 2.3.3.1). Genes: BC777_0426 (A0A2M8WKZ1)
  oxaloacetate + acetyl-CoA + H2O = citrate + CoA + H(+) [RHEA:16845]
Step 2 of 2: aconitate hydratase (EC 4.2.1.3); 2-methylisocitrate dehydratase (EC 4.2.1.99). Genes: BC777_1039 (A0A2M8WMN4)
  citrate = D-threo-isocitrate [RHEA:10336]
  (2S,3R)-3-hydroxybutane-1,2,3-tricarboxylate = 2-methyl-cis-aconitate + H2O [RHEA:17941]

Sub-pathway: succinate from succinyl-CoA (ligase route)
Step 1 of 1: succinate--CoA ligase (ADP-forming) (EC 6.2.1.5); succinate--CoA ligase (GDP-forming) (EC 6.2.1.4). Genes: sucD (BC777_3353, A0A2M8W321)
  succinate + ATP + CoA = succinyl-CoA + ADP + phosphate [RHEA:17661]
  GTP + succinate + CoA = succinyl-CoA + GDP + phosphate [RHEA:22120]
Step 1 of 1: succinate--CoA ligase (ADP-forming) (EC 6.2.1.5); succinate--CoA ligase (GDP-forming) (EC 6.2.1.4); malate--CoA ligase (EC 6.2.1.9). Genes: sucC (BC777_3351, A0A2M8W377)
  succinate + ATP + CoA = succinyl-CoA + ADP + phosphate [RHEA:17661]
  GTP + succinate + CoA = succinyl-CoA + GDP + phosphate [RHEA:22120]
  (S)-malate + ATP + CoA = (S)-malyl-CoA + ADP + phosphate [RHEA:26193]

Sub-pathway: fumarate from succinate (eukaryal route)
Step 1 of 1: succinate dehydrogenase (EC 1.3.5.1). Genes: BC777_3337 (A0A2M8W324), BC777_3340 (A0A2M8W364)
  a quinone + succinate = fumarate + a quinol [RHEA:40523]

Sub-pathway: (S)-malate from fumarate
Step 1 of 1: fumarate hydratase (EC 4.2.1.2). Genes: fumC (BC777_0555, A0A2M8WLB8)
  (S)-malate = fumarate + H2O [RHEA:12460]

Not placed at a step:
Other members. Genes: BC777_3341 (A0A2M8W367)
